Isoprenoid biosynthesis in Ruminococcus gnavus ATCC 29149

Genome GCF_009831375.1 (Clostridia); 10 of 18 orthologous groups present.

- GpsA, Glycerol-3-phosphate dehydrogenase (COG0240; EC 1.1.1.94): RGna_RS02085 (WP_004843845.1, 340 aa)
- GldA, Glycerol dehydrogenase (COG0371; EC 1.1.1.6): RGna_RS05455 (WP_004844289.1, 365 aa), RGna_RS12875 (WP_179985594.1, 374 aa)
- LldD, Isopentenyl-diphosphate delta-isomerase (COG1304; EC 5.3.3.2): RGna_RS01250 (WP_004840834.1, 337 aa)
- Dxr, 1-deoxy-D-xylulose 5-phosphate reductoisomerase (COG0743; EC 1.1.1.267): RGna_RS17050 (WP_004844599.1, 380 aa)
- IspA, Geranylgeranyl pyrophosphate synthase (COG0142; EC 2.5.1.10): RGna_RS04105 (WP_039959188.1, 296 aa)
- IspD, 2-C-methyl-D-erythritol 4-phosphate cytidylyltransferase (COG1211; EC 2.7.7.60): RGna_RS14190 (WP_004840929.1, 235 aa)
- IspE, 4-diphosphocytidyl-2-C-methyl-D-erythritol 2-phosphate synthase (COG1947; EC 2.7.1.148): RGna_RS09915 (WP_004842092.1, 291 aa)
- IspF, 2-C-methyl-D-erythritol 2,4-cyclodiphosphate synthase (COG0245; EC 4.6.1.12): RGna_RS01085 (WP_004840898.1, 181 aa)
- IspG, 4-hydroxy-3-methylbut-2-enyl diphosphate synthase IspG/GcpE (COG0821; EC 1.17.7.1;EC 1.17.7.3): RGna_RS00965 (WP_039959256.1, 351 aa)
- IspH, 4-Hydroxy-3-methylbut-2-enyl diphosphate reductase IspH (COG0761; EC 1.17.7.4): RGna_RS03760 (WP_039959231.1, 284 aa)
Not found in this genome: GlpA (COG0578), DAK1 (COG2376), PksG (COG3425), HMG1 (COG1257), ERG12 (COG1577), ERG8 (COG3890), MVD1 (COG3407), Idi (COG1443)
